# Protein homeostasis > ubiquitin-proteasome system > N-degron pathways > Arg/N-degron pathway > N-terminal modification > Nt-asparagine amidase (NTAN)

Organism: Oryza sativa Japonica Group
Source: MapMan bin assignment (MapMan store resource 541)

Genes assigned to this bin (1):
- LOC9266522 (protein N-terminal asparagine amidohydrolase)

Identifier: 19.2.1.2.1.4
Parent bin: Protein homeostasis > ubiquitin-proteasome system > N-degron pathways > Arg/N-degron pathway > N-terminal modification
